tRNA modification in Lysobacter enzymogenes M497-1

Genome GCF_002355975.1 (Gammaproteobacteria); 38 of 67 orthologous groups present.

- DusA, tRNA-dihydrouridine synthase (COG0042; EC 1.3.1.91): LEN_RS04230 (WP_096376795.1, 342 aa), LEN_RS19080 (WP_096379793.1, 332 aa)
- MiaA, tRNA A37 N6-isopentenylltransferase MiaA (COG0324; EC 2.5.1.75): LEN_RS17050 (WP_096379285.1, 329 aa)
- MiaB, tRNA A37 methylthiotransferase MiaB (COG0621; EC 2.8.4.3): LEN_RS07470 (WP_096377253.1, 474 aa), LEN_RS09445 (WP_096377564.1, 456 aa)
- TsaB, tRNA A37 threonylcarbamoyladenosine modification protein TsaB (COG1214): LEN_RS05800 (WP_096377029.1, 239 aa)
- TsaC, tRNA A37 threonylcarbamoyladenosine synthetase subunit TsaC/SUA5/YrdC (COG0009; EC 2.7.7.87): LEN_RS22210 (WP_096381615.1, 188 aa)
- TsaD, tRNA A37 threonylcarbamoyltransferase TsaD (COG0533; EC 2.3.1.234): LEN_RS22905 (WP_096382080.1, 340 aa)
- TsaE, tRNA A37 threonylcarbamoyladenosine biosynthesis protein TsaE (COG0802): LEN_RS09310 (WP_096377543.1, 172 aa)
- TcdA, tRNA A37 threonylcarbamoyladenosine dehydratase (COG1179): LEN_RS09765 (WP_096377620.1, 283 aa)
- Bud32, tRNA A37 threonylcarbamoyltransferase component Bud32 (COG3642): LEN_RS16180 (WP_074867682.1, 267 aa), LEN_RS16315 (WP_096379174.1, 249 aa)
- TrmB, tRNA G46 N7-methylase TrmB (COG0220; EC 2.1.1.33): LEN_RS19495 (WP_096379928.1, 260 aa)
- MnmA, tRNA U34 2-thiouridine synthase MnmA/TrmU, contains the PP-loop ATPase domain (COG0482; EC 2.8.1.13): LEN_RS13535 (WP_096378733.1, 395 aa)
- MnmE, tRNA U34 5-carboxymethylaminomethyl modifying GTPase MnmE/TrmE (COG0486): LEN_RS24155 (WP_096382814.1, 456 aa)
- MnmG, tRNA U34 5-carboxymethylaminomethyl modifying enzyme MnmG/GidA (COG0445): LEN_RS00510 (WP_096376227.1, 629 aa)
- PcnB, tRNA nucleotidyltransferase/poly(A) polymerase (COG0617; EC 2.7.7.72): LEN_RS09270 (WP_096377536.1, 454 aa), LEN_RS22865 (WP_096382047.1, 409 aa), LEN_RS25620 (WP_232518404.1, 697 aa)
- QueA, S-adenosylmethionine:tRNA-ribosyltransferase-isomerase (queuine synthetase) (COG0809; EC 2.4.99.17): LEN_RS07940 (WP_096377312.1, 346 aa)
- QueC, 7-cyano-7-deazaguanine synthase (queuosine biosynthesis) (COG0603; EC 6.3.4.20): LEN_RS05615 (WP_074862860.1, 232 aa)
- QueD, 6-pyruvoyl-tetrahydropterin synthase (COG0720; EC 4.1.2.50): LEN_RS20890 (WP_074873495.1, 118 aa)
- QueE, 7-carboxy-7-deazaguanine synthase NrdG/QueE (COG0602; EC:4.3.99.3): LEN_RS05600 (WP_096376998.1, 226 aa)
- QueFC, NADPH-dependent 7-cyano-7-deazaguanine reductase QueF, C-terminal domain (COG0780; EC 1.7.1.13): LEN_RS00740 (WP_096376262.1, 270 aa)
- QueG, Epoxyqueuosine reductase QueG (queuosine biosynthesis) (COG1600; EC 1.17.99.6): LEN_RS09300 (WP_096377541.1, 381 aa)
- SpoU, tRNA G18 (ribose-2'-O)-methylase SpoU (COG0566; EC 2.1.1.34): LEN_RS08690 (WP_096377421.1, 251 aa)
- TadA, tRNA(Arg) A34 adenosine deaminase TadA (COG0590; EC 3.5.4.33): LEN_RS03345 (WP_074861735.1, 151 aa), LEN_RS06130 (WP_096377080.1, 191 aa), LEN_RS10620 (WP_267889186.1, 160 aa), LEN_RS15575 (WP_096379066.1, 157 aa)
- RluF, tRNA(Tyr)-35 pseudouridylate synthase RluF (COG1187): LEN_RS09595 (WP_074865196.1, 237 aa), LEN_RS11095 (WP_096377810.1, 545 aa), LEN_RS17900 (WP_232518545.1, 250 aa), LEN_RS21165 (WP_096380872.1, 233 aa), LEN_RS24025 (WP_096382735.1, 178 aa)
- Tgt, Queuine/archaeosine tRNA-ribosyltransferase (COG0343; EC 2.4.2.29): LEN_RS07945 (WP_096377313.1, 369 aa)
- TilS, tRNA(Ile)-lysidine synthase TilS/MesJ or tRNA-C32 2-thiocytidine synthase TtcA (COG0037; EC 6.3.4.19;EC 2.8.1.-): LEN_RS01585 (WP_096376395.1, 300 aa), LEN_RS08470 (WP_096377387.1, 433 aa)
- Trm4, tRNA-C34 or C48 C5-methylase Trm4/Trm9 (COG0144; EC:2.1.1.229;EC 2.1.1.-): LEN_RS22160 (WP_145960240.1, 440 aa)
- Trm7, tRNA-C32/G34 (ribose-2'-O)-methylase Trm7 (COG0293; EC 2.1.1.205): LEN_RS17065 (WP_096379288.1, 215 aa)
- TrmA, tRNA/tmRNA/rRNA uracil-C5-methylase, TrmA/RlmC/RlmD family (COG2265; EC 2.1.1.35;EC 2.1.1.189;EC 2.1.1.190): LEN_RS16065 (WP_096379143.1, 449 aa)
- TrmJ, tRNA-C32,U32 (ribose-2'-O)-methylase TrmJ or a related methyltransferase (COG0565; EC 2.1.1.200): LEN_RS07990 (WP_096377321.1, 282 aa)
- CmoM, tRNA-U34 5-carboxymethoxyuridine methylase CmoM (COG2227; EC:2.1.1.-): LEN_RS04700 (WP_096376862.1, 296 aa), LEN_RS12420 (WP_172437238.1, 6303 aa), LEN_RS15170 (WP_096379003.1, 202 aa), LEN_RS15625 (WP_096379075.1, 256 aa), LEN_RS16705 (WP_096379232.1, 233 aa), LEN_RS20090 (WP_096380265.1, 357 aa)
- TapT, tRNA-U47 aminocarboxypropyltransferase TapT (COG1187; EC:2.5.1.25): LEN_RS09595 (WP_074865196.1, 237 aa), LEN_RS11095 (WP_096377810.1, 545 aa), LEN_RS17900 (WP_232518545.1, 250 aa), LEN_RS21165 (WP_096380872.1, 233 aa), LEN_RS24025 (WP_096382735.1, 178 aa)
- TrmL, tRNA(Leu) C34 or U34 (ribose-2'-O)-methylase TrmL, contains SPOUT domain (COG0219; EC 2.1.1.207): LEN_RS23495 (WP_096382444.1, 159 aa)
- TrmO, tRNA (Thr-GGU) A37 N6-methylase (COG1720; EC 2.1.1.-): LEN_RS02595 (WP_096376545.1, 176 aa)
- TrmR, tRNA 5-hydroxyU34 O-methylase TrmR/YrrM (COG4122; EC 2.1.1.-): LEN_RS21635 (WP_096381199.1, 221 aa)
- Trm14, tRNA-G6 N2-methylase Trm14 (COG0116; EC 2.1.1.256): LEN_RS16590 (WP_096379212.1, 776 aa)
- TruA, tRNA-U38,U39,U40 pseudouridine synthase TruA (COG0101; EC 5.4.99.12): LEN_RS14285 (WP_096378853.1, 281 aa)
- TruB, tRNA-U55 pseudouridine synthase TruB (COG0130; EC 5.4.99.25): LEN_RS14125 (WP_096378832.1, 315 aa)
- TruD, tRNA(Glu) U13 pseudouridine synthase TruD (COG0585; EC 5.4.99.27): LEN_RS17135 (WP_096383625.1, 346 aa)
Not found in this genome: MiaE (COG4445), Pcc1 (COG2892), Trm11 (COG1041), TrmD (COG0336), MnmC (COG4121), CCA1 (COG1746), Cgi121 (COG1617), Gcd14 (COG2519), Pus10 (COG1258), SEN2 (COG1676), SelU (COG2603), Tan1 (COG1818), Thg1 (COG4021), TiaS (COG1571), TmcA (COG1444), TmcAL (COG1323), Trl1 (COG5324), Trm5 (COG2520), TrmFO (COG1206), Dcm (COG0270), CmoB (COG0500), TrmK (COG2384), TrmN6 (COG4123), TrmY (COG1901), Trm1 (COG1867), Trm10 (COG2419), Tyw1 (COG0731), Tyw3 (COG1590),  (COG2117)
